Pantothenate biosynthesis III

Organism: Manihot esculenta
Source: Plant Reactome R-MES-1119568; GO: pantothenate biosynthetic process (GO:0015940)

Inferred computationally, by protein orthology, from the curated rice pathway; names of forms and residue numbers follow that pathway's proteins.

Parent pathway: Cofactor biosyntheses

Steps:

Step 1. pantoyl lactone+beta-alanine->pantothenate
Reaction: pantoyl lactone + b-Ala => PanK
Takes place in: cytosol
Catalyst: LOC110628136, pantoate-beta-alanine ligase activity (EC 6.3.2.1)
Where:
  pantoyl lactone = (R)-pantolactone
  b-Ala = beta-alanine zwitterion
  PanK = (R)-pantothenate
Leads on, in another pathway, to: Pantothenate kinase (in Pantothenate and coenzyme A biosynthesis III)

Genes (1): LOC110628136